Organism: Arabidopsis thaliana
Source: MapMan bin assignment (PLAZA 5.0)

Component CPSF160/Yhh1 (1):
- CPSF160

Phosphatase component Ssu72 (1):
- AT1G73820 (Ssu72-like family protein)

Component CPSF100/Ydh1 (1):
CPSF100

Nuclease component CPSF73-I (1):
CPSF73-I

Nuclease component CPSF73-II (1):
- CPSF73-II

Component CPSF30/Yth1 (1):
- CPSF30

Component Fip1 (1):
- FIP1[V] (FIP1[V]-like protein)

Component Pfs2/FY (1):
FY

Ubiquitin ligase component PQT3/MPE1 (2):
AT4G17410, AT5G47430

Component Symplekin/Pta1 (2):
- ESP4 (HEAT repeat-containing protein)
- AT1G27595 (symplekin)

MapMan bin: RNA processing > RNA 3'-end processing > mRNA polyadenylation > Cleavage and Polyadenylation Specificity Factor (CPSF) complex
Identifier: 16.3.1.2
Parent bin: RNA processing > RNA 3'-end processing > mRNA polyadenylation
Child terms with annotated genes: RNA processing > RNA 3'-end processing > mRNA polyadenylation > Cleavage and Polyadenylation Specificity Factor (CPSF) complex > component CPSF160/Yhh1 (1); RNA processing > RNA 3'-end processing > mRNA polyadenylation > Cleavage and Polyadenylation Specificity Factor (CPSF) complex > phosphatase component Ssu72 (1); RNA processing > RNA 3'-end processing > mRNA polyadenylation > Cleavage and Polyadenylation Specificity Factor (CPSF) complex > component CPSF100/Ydh1 (1); RNA processing > RNA 3'-end processing > mRNA polyadenylation > Cleavage and Polyadenylation Specificity Factor (CPSF) complex > nuclease component CPSF73-I (1); RNA processing > RNA 3'-end processing > mRNA polyadenylation > Cleavage and Polyadenylation Specificity Factor (CPSF) complex > nuclease component CPSF73-II (1); RNA processing > RNA 3'-end processing > mRNA polyadenylation > Cleavage and Polyadenylation Specificity Factor (CPSF) complex > component CPSF30/Yth1 (1); RNA processing > RNA 3'-end processing > mRNA polyadenylation > Cleavage and Polyadenylation Specificity Factor (CPSF) complex > component Fip1 (1); RNA processing > RNA 3'-end processing > mRNA polyadenylation > Cleavage and Polyadenylation Specificity Factor (CPSF) complex > component Pfs2/FY (1); RNA processing > RNA 3'-end processing > mRNA polyadenylation > Cleavage and Polyadenylation Specificity Factor (CPSF) complex > ubiquitin ligase component PQT3/MPE1 (2); RNA processing > RNA 3'-end processing > mRNA polyadenylation > Cleavage and Polyadenylation Specificity Factor (CPSF) complex > component Symplekin/Pta1 (2)
